Pathway: Protein export - Streptomyces californicus
KEGG pathway scal03060
Organism: Streptomyces californicus (Prokaryotes > Bacteria > Actinomycetota > Streptomyces)
Derived from the reference map by orthology, which does not show that the pathway is active here.
Only part of this genome's gene assignments is listed here.
Class: Genetic Information Processing > Folding, sorting and degradation

[Genes]
  I6J39_07750: ArsA family ATPase [K01551; EC 7.3.2.7, 7.3.-.-]
  ffs (I6J39_18145): signal recognition particle 4.5S RNA [K01983]
  secA (I6J39_12325): preprotein translocase subunit SecA [K03070; EC 7.4.2.8]
  secD (I6J39_04685): preprotein translocase subunit SecD [K03072]
  secE (I6J39_21295): preprotein translocase subunit SecE [K03073]
  secF (I6J39_04680): preprotein translocase subunit SecF [K03074]
  secG (I6J39_06750): preprotein translocase subunit SecG [K03075]
  secY (I6J39_21580): preprotein translocase subunit SecY [K03076]
  lepB (I6J39_00630): signal peptidase I [K03100; EC 3.4.21.89]
  lepB (I6J39_26315): signal peptidase I [K03100; EC 3.4.21.89]
  lepB (I6J39_26320): signal peptidase I [K03100; EC 3.4.21.89]
  lepB (I6J39_26325): signal peptidase I [K03100; EC 3.4.21.89]
  lepB (I6J39_26330): signal peptidase I [K03100; EC 3.4.21.89]
  I6J39_07465: signal peptidase II [K03101; EC 3.4.23.36]
  ffh (I6J39_26275): signal recognition particle protein [K03106; EC 3.6.5.4]
  ftsY (I6J39_26245): signal recognition particle-docking protein FtsY [K03110]
  tatC (I6J39_05285): sec-independent protein translocase protein TatC [K03118]
  yajC (I6J39_04690): preprotein translocase subunit YajC [K03210]
  I6J39_11575: YidC/Oxa1 family membrane protein insertase [K03217]
  yidC (I6J39_17155): membrane protein insertase YidC [K03217]
  secD (I6J39_30365): protein translocase subunit SecD [K12257]
